# Pinene, camphor and geraniol degradation - Proteus columbae
KEGG pathway pcol00907
Organism: Proteus columbae (Prokaryotes > Bacteria > Enterobacteria > Proteus)
Derived from the reference map by orthology, which does not show that the pathway is active here.
Only part of this genome's gene assignments is listed here.
Class: Metabolism > Metabolism of terpenoids and polyketides

[Reactions]
7-Methyl-3-oxo-6-octenoyl-CoA => 5-Methylhex-4-enoyl-CoA. 7-Methyl-3-oxo-6-octenoyl-CoA + CoA <=> 5-Methylhex-4-enoyl-CoA + Acetyl-CoA (R08091, EC 2.3.1.16). Catalysed by acetyl-CoA acyltransferase: fadA (F1325_02050), fadI (F1325_12635).
(2E)-5-Methylhexa-2,4-dienoyl-CoA => 3-Hydroxy-5-methylhex-4-enoyl-CoA. (2E)-5-Methylhexa-2,4-dienoyl-CoA + H2O <=> 3-Hydroxy-5-methylhex-4-enoyl-CoA (R08093, EC 4.2.1.17). Catalysed by 3-hydroxyacyl-CoA dehydrogenase / enoyl-CoA hydratase / 3-hydroxybutyryl-CoA epimerase: fadJ (F1325_12630); 3-hydroxyacyl-CoA dehydrogenase / enoyl-CoA hydratase / 3-hydroxybutyryl-CoA epimerase / enoyl-CoA isomerase: fadB (F1325_02055).
3-Hydroxy-5-methylhex-4-enoyl-CoA => 5-Methyl-3-oxo-4-hexenoyl-CoA. 3-Hydroxy-5-methylhex-4-enoyl-CoA + NAD+ <=> 5-Methyl-3-oxo-4-hexenoyl-CoA + NADH + H+ (R08094, EC 1.1.1.35). Catalysed by 3-hydroxyacyl-CoA dehydrogenase / enoyl-CoA hydratase / 3-hydroxybutyryl-CoA epimerase: fadJ; 3-hydroxyacyl-CoA dehydrogenase / enoyl-CoA hydratase / 3-hydroxybutyryl-CoA epimerase / enoyl-CoA isomerase: fadB.
5-Methyl-3-oxo-4-hexenoyl-CoA => 3-Methylcrotonyl-CoA. 5-Methyl-3-oxo-4-hexenoyl-CoA + CoA <=> 3-Methylcrotonyl-CoA + Acetyl-CoA (R08095, EC 2.3.1.16). Catalysed by acetyl-CoA acyltransferase: fadA, fadI.
cis-2-Methyl-5-isopropylhexa-2,5-dienoyl-CoA => 3-Hydroxy-2,6-dimethyl-5-methylene-heptanoyl-CoA. cis-2-Methyl-5-isopropylhexa-2,5-dienoyl-CoA + H2O <=> 3-Hydroxy-2,6-dimethyl-5-methylene-heptanoyl-CoA (R06411, EC 4.2.1.17). Catalysed by 3-hydroxyacyl-CoA dehydrogenase / enoyl-CoA hydratase / 3-hydroxybutyryl-CoA epimerase: fadJ; 3-hydroxyacyl-CoA dehydrogenase / enoyl-CoA hydratase / 3-hydroxybutyryl-CoA epimerase / enoyl-CoA isomerase: fadB.
trans-2-Methyl-5-isopropylhexa-2,5-dienoyl-CoA => 3-Hydroxy-2,6-dimethyl-5-methylene-heptanoyl-CoA. trans-2-Methyl-5-isopropylhexa-2,5-dienoyl-CoA + H2O <=> 3-Hydroxy-2,6-dimethyl-5-methylene-heptanoyl-CoA (R06412, EC 4.2.1.17). Catalysed by 3-hydroxyacyl-CoA dehydrogenase / enoyl-CoA hydratase / 3-hydroxybutyryl-CoA epimerase: fadJ; 3-hydroxyacyl-CoA dehydrogenase / enoyl-CoA hydratase / 3-hydroxybutyryl-CoA epimerase / enoyl-CoA isomerase: fadB.
